D-ribose degradation in Methylobacterium mesophilicum SR1.6/6

Class: Carbohydrate metabolism. Proteins placed by automatic annotation (unreviewed entries).

Sub-pathway: D-ribose 5-phosphate from beta-D-ribopyranose
Step 2 of 2: ribokinase (EC 2.7.1.15). Genes: rbsK (MMSR116_11775, A0A6B9FMR7)
  D-ribose + ATP = D-ribose 5-phosphate + ADP + H(+) [RHEA:13697]
